Organism: Candidatus Protofrankia californiensis. Proteins placed by automatic annotation (unreviewed entries).

Sub-pathway: phenylpyruvate from prephenate
Step 1 of 1: prephenate dehydratase (EC 4.2.1.51). Genes: pheA (FDG2_0266, A0A1C3NT79)
  prephenate + H(+) = 3-phenylpyruvate + CO2 + H2O [RHEA:21648]

Pathway: L-phenylalanine biosynthesis (amino-acid biosynthesis) in Candidatus Protofrankia californiensis.
